GMP biosynthesis in Cryobacterium gelidum

Class: Purine metabolism. Proteins placed by automatic annotation (unreviewed entries).

Sub-pathway: GMP from XMP (L-Gln route)
Step 1 of 1: GMP synthase (glutamine-hydrolyzing) (EC 6.3.5.2). Genes: guaA (E3T50_10740, A0A4R9AUU3)
  XMP + L-glutamine + ATP + H2O = GMP + L-glutamate + AMP + diphosphate + 2 H(+) [RHEA:11680]
